# Tceanc
Organism: Mus musculus (translated from human by orthology)
Identifier: Q3US16
Protein name: Transcription elongation factor A N-terminal and central domain-containing protein

Regulation collected from pathway and interaction resources:
1. Binding partners, no direction known: App [HINT, InnateDB; PMID 21244100, 21832049]; Ccdc85b [InnateDB, SPIKE; PMID 16189514]; Ikbkg [InnateDB, Lit-BM-17; PMID 20098747]; Traf2 [HuRI, SPIKE; PMID 16189514]